Organism: Marixanthomonas SCSIO 43207, genome GCF_019904255.1 (Bacteroidota); 6 of 8 orthologous groups of one pathway present.

- CysN, Sulfate adenylyltransferase large subunit (COG2895; EC 2.7.7.4): INR76_RS09835 (WP_223107743.1, 418 aa)
  sulfate + ATP + H(+) = adenosine 5'-phosphosulfate + diphosphate
- CysC, Adenylylsulfate kinase (COG0529; EC 2.7.1.25): INR76_RS09825 (WP_223107741.1, 197 aa)
  adenosine 5'-phosphosulfate + ATP = 3'-phosphoadenylyl sulfate + ADP + H(+)
- CysH, Phosphoadenylyl sulfate (PAPS) reductase (COG0175; EC 1.8.4.8): INR76_RS01765 (WP_223108955.1, 210 aa), INR76_RS09830 (WP_223107742.1, 301 aa)
  [thioredoxin]-disulfide + sulfite + adenosine 3',5'-bisphosphate + 2 H(+) = [thioredoxin]-dithiol + 3'-phosphoadenylyl sulfate
- CysJ, Sulfite reductase alpha subunit (flavoprotein) (COG0369; EC 1.8.1.2): INR76_RS12640 (WP_223108315.1, 734 aa)
  hydrogen sulfide + 3 NADP(+) + 3 H2O = sulfite + 3 NADPH + 4 H(+)
- CysE, Serine acetyltransferase (COG1045; EC 2.3.1.30): INR76_RS04860 (WP_223109533.1, 265 aa)
  L-serine + acetyl-CoA = O-acetyl-L-serine + CoA
- CysK, Cysteine synthase (COG0031; EC 2.5.1.47): INR76_RS04865 (WP_223109534.1, 295 aa), INR76_RS08305 (WP_223107445.1, 326 aa), INR76_RS11745 (WP_223108157.1, 345 aa)
  O-acetyl-L-serine + hydrogen sulfide = L-cysteine + acetate
Not found in this genome: MET3 (COG2046), CysI (COG0155)

Pathway or system: Cysteine biosynthesis.
